Organism: Stappia indica. Proteins placed by automatic annotation (unreviewed entries).

Member: enoyl-[acyl-carrier-protein] reductase (NADH) (EC 1.3.1.9). Genes: SAMN05421512_103287 (A0A285S0W8), SAMN05421512_106148 (A0A285SQJ3)
  a 2,3-saturated acyl-[ACP] + NAD(+) = a (2E)-enoyl-[ACP] + NADH + H(+) [RHEA:10240]
Member: beta-ketoacyl-[acyl-carrier-protein] synthase III (EC 2.3.1.180). Genes: fabH (SAMN05421512_104286, A0A285SA10)
  malonyl-[ACP] + acetyl-CoA + H(+) = 3-oxobutanoyl-[ACP] + CO2 + CoA [RHEA:12080]
Member: 3-hydroxyacyl-[acyl-carrier-protein] dehydratase (EC 4.2.1.59); trans-2-decenoyl-[acyl-carrier-protein] isomerase (EC 5.3.3.14). Genes: fabA (SAMN05421512_103289, A0A285S0X8)
  a (3R)-hydroxyacyl-[ACP] = a (2E)-enoyl-[ACP] + H2O [RHEA:13097]
  (3R)-hydroxydecanoyl-[ACP] = (2E)-decenoyl-[ACP] + H2O [RHEA:41860]
  (2E)-decenoyl-[ACP] = (3Z)-decenoyl-[ACP] [RHEA:23568]
Member: 3-oxoacyl-[acyl-carrier-protein] reductase (EC 1.1.1.100). Genes: SAMN05421512_113108 (A0A285TN13)
  a (3R)-hydroxyacyl-[ACP] + NADP(+) = a 3-oxoacyl-[ACP] + NADPH + H(+) [RHEA:17397]
Member: beta-ketoacyl-[acyl-carrier-protein] synthase I (EC 2.3.1.41); beta-ketoacyl-[acyl-carrier-protein] synthase II (EC 2.3.1.179). Genes: SAMN05421512_110210 (A0A285TF66), SAMN05421512_113106 (A0A285TRW9)
  a fatty acyl-[ACP] + malonyl-[ACP] + H(+) = a 3-oxoacyl-[ACP] + holo-[ACP] + CO2 [RHEA:22836]
  (9Z)-hexadecenoyl-[ACP] + malonyl-[ACP] + H(+) = 3-oxo-(11Z)-octadecenoyl-[ACP] + holo-[ACP] + CO2 [RHEA:55040]
Other members. Genes: SAMN05421512_113128 (A0A285TMP0), acpP (SAMN05421512_113107, A0A285TMT3)

Pathway: fatty acid biosynthesis (lipid metabolism) in Stappia indica.
